Organism: Brassica napus

Inferred computationally, by protein orthology, from the curated rice pathway; names of forms and residue numbers follow that pathway's proteins.

Steps (the source gives no order; links and order are inferred where one step's product is used by another):

Reaction 1: JAZ/MYC binds NINJA
Inputs: JAZ/MYC complex + NINJA
Outputs: JAZ/MYC/NINJA complex
Location: nucleoplasm
Where:
  JAZ/MYC complex = complex of Ghost homologue of JAZ, MYC like
  MYC like = any of Homologues of MYC like (OS01G0235700), Homologues of MYC2
  Homologues of MYC like (OS01G0235700) = any of LOC106391981, GSBRNA2T00020213001, GSBRNA2T00150520001, LOC106446414, GSBRNA2T00031364001, GSBRNA2T00151152001, LOC106453228, GSBRNA2T00132901001, GSBRNA2T00037255001
  Homologues of MYC2 = any of GSBRNA2T00058083001, LOC106364449, LOC111202139, GSBRNA2T00036618001, GSBRNA2T00115684001, GSBRNA2T00023683001, GSBRNA2T00128661001, GSBRNA2T00115653001, GSBRNA2T00115657001, GSBRNA2T00139997001, GSBRNA2T00131278001, GSBRNA2T00106294001, LOC106366845
  NINJA = any of Homologues of NINJA (Os03g0419100), Homologues of NINJA (Os05g0558800)
  Homologues of NINJA (Os03g0419100) = any of LOC106369103, GSBRNA2T00112061001, GSBRNA2T00118021001, LOC106380987, GSBRNA2T00153624001, GSBRNA2T00071951001, GSBRNA2T00090522001, LOC125609572, LOC106353835, GSBRNA2T00142919001, GSBRNA2T00117704001, LOC106349114, GSBRNA2T00105510001, LOC106397599, LOC106357188, LOC106397312, GSBRNA2T00080055001, GSBRNA2T00076287001
  Homologues of NINJA (Os05g0558800) = any of GSBRNA2T00058146001, GSBRNA2T00154748001, LOC106375560, GSBRNA2T00097782001
  JAZ/MYC/NINJA complex = complex of JAZ/MYC complex, NINJA
Followed by: step 2

Reaction 2: JAZ/MYC/NINJA binds TPL
Inputs: JAZ/MYC/NINJA complex + Homologues of TPL/TPR1 (Os01g0254100)
Outputs: JAZ/MYC/NINJA/TPL complex
Location: nucleoplasm
Where:
  Homologues of TPL/TPR1 (Os01g0254100) = any of LOC106400937, LOC106396159, GSBRNA2T00153788001, GSBRNA2T00096897001, LOC106408858, LOC125600802, LOC106348699, LOC125581868, GSBRNA2T00067661001
  JAZ/MYC/NINJA/TPL complex = complex of JAZ/MYC/NINJA complex, Homologues of TPL/TPR1 (Os01g0254100)
Followed by: step 3

Reaction 3: JAZ/MYC/NINJA/TPL binds HDA19
Inputs: JAZ/MYC/NINJA/TPL complex + HDA19 like
Outputs: JAZ/MYC/NINJA/TPL - HDA19
Location: nucleoplasm
Where:
  HDA19 like = any of Homologues of HDA19 (OS02G0214900), Homologues of HDA19 (Os08g0344100)
  Homologues of HDA19 (OS02G0214900) = any of GSBRNA2T00015300001, GSBRNA2T00044537001
  Homologues of HDA19 (Os08g0344100) = any of LOC106362718, GSBRNA2T00073112001, LOC106411141, GSBRNA2T00141552001
  JAZ/MYC/NINJA/TPL - HDA19 = complex of JAZ/MYC/NINJA/TPL complex, HDA19 like
Followed by: step 4

Reaction 4: MYC induced transcription of JA induced genes
Inputs: MYC like
Outputs: MYC induced transcription
Location: nucleoplasm
Inhibitors (-): JAZ/MYC/NINJA/TPL - HDA19

Reaction 5: Jasmonate conjugation
Inputs: (-)-jasmonate + ATP + L-Ile
Outputs: Jasmonyl-isoleucine + AMP + PPi
Location: cytosol
Catalysed by: Homologues of JAR1 (Os01g0221100), ligase activity, forming carbon-nitrogen bonds (EC 6.3)
Where:
  L-Ile = L-isoleucine zwitterion
  Jasmonyl-isoleucine = (-)-Jasmonoyl-L-isoleucine
  Homologues of JAR1 (Os01g0221100) = any of LOC106441911, GSBRNA2T00037261001, GSBRNA2T00138934001, GSBRNA2T00053359001, GSBRNA2T00074055001, GSBRNA2T00132887001
Followed by: step 6

Reaction 6: COI1 binds JA-Ile conjugate
Inputs: Homologues of Os01g0853400 [cytosol] + Jasmonyl-isoleucine [cytosol]
Outputs: COI1 bound to JA-Ile [cytoplasm]
Where:
  Homologues of Os01g0853400 = any of LOC106396469, LOC106450820, GSBRNA2T00123357001, GSBRNA2T00028736001, GSBRNA2T00030384001, GSBRNA2T00155179001, GSBRNA2T00155181001, GSBRNA2T00123358001
  COI1 bound to JA-Ile = complex of jasmonoyl-isoleucine, Homologues of Os01g0853400
  jasmonoyl-isoleucine = (-)-Jasmonoyl-L-isoleucine

Reaction 7: Transcription of OsOPR
Inputs: Homologues of OsOPR7 (Os08g0459600)
Outputs: Transcription of OsOPR
Location: nucleoplasm
Activators (+): MYC like
Inhibitors (-): JAZ/MYC complex
Where:
  Homologues of OsOPR7 (Os08g0459600) = any of LOC106418331, LOC106439775

Reaction 8: SLR1 (Os03g0707600) [cytosol] Transcription repression by SLR1 [nucleoplasm]
Inputs: Homologues of SLR1 (Os03g0707600) [cytosol]
Outputs: Transcription repression by SLR1 [nucleoplasm]
Where:
  Homologues of SLR1 (Os03g0707600) = any of GSBRNA2T00060177001, GSBRNA2T00117722001, LOC106389181, GSBRNA2T00042826001

Reaction 9: ORA59/ERF Like [nucleoplasm] upregulation of ERF [nucleoplasm]
Inputs: Homologues of ORA59/ERF Like (Os03g0150200)
Outputs: upregulation of ERF
Location: nucleoplasm
Where:
  Homologues of ORA59/ERF Like (Os03g0150200) = any of LOC106421468, GSBRNA2T00058554001, GSBRNA2T00001072001

Genes (82): GSBRNA2T00001072001, GSBRNA2T00015300001, GSBRNA2T00020213001, GSBRNA2T00023683001, GSBRNA2T00028736001, GSBRNA2T00030384001, GSBRNA2T00031364001, GSBRNA2T00036618001, GSBRNA2T00037255001, GSBRNA2T00037261001, GSBRNA2T00042826001, GSBRNA2T00044537001, GSBRNA2T00053359001, GSBRNA2T00058083001, GSBRNA2T00058146001, GSBRNA2T00058554001, GSBRNA2T00060177001, GSBRNA2T00067661001, GSBRNA2T00071951001, GSBRNA2T00073112001, GSBRNA2T00074055001, GSBRNA2T00076287001, GSBRNA2T00080055001, GSBRNA2T00090522001, GSBRNA2T00096897001, GSBRNA2T00097782001, GSBRNA2T00105510001, GSBRNA2T00106294001, GSBRNA2T00112061001, GSBRNA2T00115653001, GSBRNA2T00115657001, GSBRNA2T00115684001, GSBRNA2T00117704001, GSBRNA2T00117722001, GSBRNA2T00118021001, GSBRNA2T00123357001, GSBRNA2T00123358001, GSBRNA2T00128661001, GSBRNA2T00131278001, GSBRNA2T00132887001, GSBRNA2T00132901001, GSBRNA2T00138934001, GSBRNA2T00139997001, GSBRNA2T00141552001, GSBRNA2T00142919001, GSBRNA2T00150520001, GSBRNA2T00151152001, GSBRNA2T00153624001, GSBRNA2T00153788001, GSBRNA2T00154748001, GSBRNA2T00155179001, GSBRNA2T00155181001, LOC106348699, LOC106349114, LOC106353835, LOC106357188, LOC106362718, LOC106364449, LOC106366845, LOC106369103, LOC106375560, LOC106380987, LOC106389181, LOC106391981, LOC106396159, LOC106396469, LOC106397312, LOC106397599, LOC106400937, LOC106408858, LOC106411141, LOC106418331, LOC106421468, LOC106439775, LOC106441911, LOC106446414, LOC106450820, LOC106453228, LOC111202139, LOC125581868, LOC125600802, LOC125609572

Name of the pathway: Jasmonic acid signaling
Plant Reactome R-BNA-6787011

Parent pathway: Hormone signaling, transport, and metabolism